L-leucine biosynthesis in Prosthecobacter gellanilyticus

Class: Amino-acid biosynthesis. Proteins placed by automatic annotation (unreviewed entries).

Sub-pathway: L-leucine from 3-methyl-2-oxobutanoate
Step 1 of 4: 2-isopropylmalate synthase (EC 2.3.3.13). Genes: leuA (BGE01nite_36630, A0A512MCD1)
  3-methyl-2-oxobutanoate + acetyl-CoA + H2O = (2S)-2-isopropylmalate + CoA + H(+) [RHEA:21524]
Step 2 of 4: 3-isopropylmalate dehydratase (EC 4.2.1.33). Genes: leuC (BGE01nite_01450, A0A512M283), leuD (BGE01nite_30630, A0A512MAL3)
  (2R,3S)-3-isopropylmalate = (2S)-2-isopropylmalate [RHEA:32287]
Step 4 of 4: branched-chain-amino-acid transaminase (EC 2.6.1.42). Genes: ilvE (BGE01nite_39460, A0A512MD45)
  L-leucine + 2-oxoglutarate = 4-methyl-2-oxopentanoate + L-glutamate [RHEA:18321]
  L-valine + 2-oxoglutarate = 3-methyl-2-oxobutanoate + L-glutamate [RHEA:24813]
  L-isoleucine + 2-oxoglutarate = (S)-3-methyl-2-oxopentanoate + L-glutamate [RHEA:24801]
